One subsystem of AGORA2 Nosocomiicoccus massiliensis NP2, a genome-scale metabolic model of Nosocomiicoccus massiliensis NP2, version 2.01: 19 reactions and 16 genes.
Reactions are grouped by the subsystem they have in other AGORA2 strains.

1. aconitase (half-reaction A, Citrate hydro-lyase), EC 4.2.1.3
   Citrate ⇌ cis-Aconitate + Water  (cytoplasm)
   Genes: TJ68_RS03025 and unknown gene
   MetaNetX MNXR443

2. aconitase (half-reaction B, Isocitrate hydro-lyase), EC 4.2.1.3
   cis-Aconitate + Water ⇌ Isocitrate  (cytoplasm)
   Genes: TJ68_RS03025 and unknown gene
   MetaNetX MNXR30609

3. Oxaloacetate synthase, reversible, EC 2.3.3.1, 2.3.3.3, 4.1.3.7
   Citrate + Coenzyme A + proton ⇌ Acetyl-CoA + Water + Oxaloacetate  (cytoplasm)
   Genes: TJ68_RS03275
   MetaNetX MNXR1298

4. (S)-Malate:FAD oxidoreductase, EC 1.1.5.4
   Flavin adenine dinucleotide oxidized + L-malate ⇌ Flavin adenine dinucleotide reduced + Oxaloacetate  (cytoplasm)
   Genes: TJ68_RS04495 or TJ68_RS07925
   MetaNetX MNXR82305

5. phosphoenolpyruvate carboxykinase, EC 4.1.1.49
   ATP + Oxaloacetate ⇌ ADP + Carbon dioxide + Phosphoenolpyruvate  (cytoplasm)
   Genes: TJ68_RS02295
   MetaNetX MNXR4383

6. succinate dehyrdogenase, EC 1.3.99.1
   Flavin adenine dinucleotide reduced + Ubiquinone-8 ⇌ Flavin adenine dinucleotide oxidized + Ubiquinol-8  (cytoplasm)
   Genes: (TJ68_RS03135 and TJ68_RS03130) or TJ68_RS03140
   MetaNetX MNXR84240

7. 3-Carboxy-1-hydroxypropyl-ThPP:lipoamide, EC 1.2.4.2
   3-Carboxy-1-hydroxypropyl-ThPP + lipoamide ⇌ S-Succinyldihydrolipoamide + Thiamine diphosphate  (cytoplasm)
   Genes: TJ68_RS00170
   MetaNetX MNXR79613

8. 2-oxoglutarate dehydrogenase, EC 1.2.4.2
   2-Oxoglutarate + proton + Thiamine diphosphate → 3-Carboxy-1-hydroxypropyl-ThPP + Carbon dioxide  (cytoplasm)
   Genes: TJ68_RS00170
   MetaNetX MNXR70375

9. fumarate reductase, EC 1.3.99.1
   Fumarate + Menaquinol 8 → Menaquinone 8 + Succinate  (cytoplasm)
   Genes: TJ68_RS03135 or (unknown gene and TJ68_RS03140 and TJ68_RS04185 and unknown genes or (TJ68_RS03135 and TJ68_RS03130)
   MetaNetX MNXR26704

10. Malate dehydrogenase (menaquinone 8 as acceptor), EC 1.1.5.4
   L-malate + Menaquinone 8 → Menaquinol 8 + Oxaloacetate  (cytoplasm)
   Genes: TJ68_RS04495 or TJ68_RS07925
   MetaNetX MNXR26688

11. succinate dehydrogenase, EC 1.3.5.2
   Flavin adenine dinucleotide oxidized + Succinate ⇌ Flavin adenine dinucleotide reduced + Fumarate  (cytoplasm)
   Genes: (TJ68_RS03135 and TJ68_RS03130 and TJ68_RS03140) or TJ68_RS04185
   MetaNetX MNXR82874

12. fumarate reductase, EC 1.3.99.1
   2-Demethylmenaquinol 8 + Fumarate → 2-Demethylmenaquinone 8 + Succinate  (cytoplasm)
   Genes: TJ68_RS03135 or (unknown gene and TJ68_RS03140 and TJ68_RS04185 and unknown genes or (TJ68_RS03135 and TJ68_RS03130)
   MetaNetX MNXR69006

13. succinate dehydrogenase (irreversible), EC 1.3.5.2
   Ubiquinone-8 + Succinate → Fumarate + Ubiquinol-8  (cytoplasm)
   Genes: TJ68_RS03135 or (unknown gene and TJ68_RS03140 and TJ68_RS04185 and unknown genes or (TJ68_RS03130 and TJ68_RS03135)
   MetaNetX MNXR69008

14. fumarate reductase, EC 1.3.99.1
   Fumarate + Ubiquinol-8 → Ubiquinone-8 + Succinate  (cytoplasm)

15. succinyl-CoA synthetase (ADP-forming), EC 6.2.1.5
   ATP + Coenzyme A + Succinate ⇌ ADP + hydrogenphosphate + Succinyl-CoA  (cytoplasm)
   Genes: TJ68_RS05450 and TJ68_RS05455
   MetaNetX MNXR4958

16. 2-oxoglutarate synthase (rev), EC 1.2.7.3
   Carbon dioxide + Reduced ferredoxin + Succinyl-CoA ⇌ 2-Oxoglutarate + Coenzyme A + Oxidized ferredoxin + proton  (cytoplasm)
   Genes: TJ68_RS05255 or TJ68_RS05250
   MetaNetX MNXR84838

17. succinyl-CoA:enzyme N6-(dihydrolipoyl)lysine S-succinyltransferase, irreversible
   dihydrolipoamide + Succinyl-CoA → S-Succinyldihydrolipoamide + Coenzyme A  (cytoplasm)
   Genes: TJ68_RS00165

18. Fumarase, EC 4.2.1.2
   Fumarate + Water ⇌ L-malate  (cytoplasm)
   Genes: TJ68_RS04745
   Rhea 12463; KEGG R01082; MetaNetX MNXR99705

19. Malate dehydrogenase (ubiquinone 8 as acceptor), EC 1.1.5.4
   L-malate + Ubiquinone-8 → Oxaloacetate + Ubiquinol-8  (cytoplasm)
   Genes: TJ68_RS04495 or TJ68_RS07925
   MetaNetX MNXR69427

Subsystem: Citric acid cycle